EMBL GEMs Hymenobacter aerophilus DSM 13606: genome-scale metabolic model of Hymenobacter aerophilus DSM 13606
Built automatically with CarveMe from the RefSeq genome (Machado et al. 2018, PMID 30192979).

The model has 1484 reactions, 1112 metabolites and 577 genes. Metabolites by compartment: cytosol 778, periplasm 180, extracellular space 154.
The model file names no subsystems; reactions are grouped by the subsystem or pathway that their identifiers have in BiGG, VMH, KEGG or MetaCyc, so a group may be only a fragment of its pathway.

Subsystems (reactions, genes):
- Exchange and demand reactions: 152, 0
- Glycerophospholipid metabolism: 112, 16
- Cofactor and Prosthetic Group Biosynthesis: 98, 85
- Cell Envelope Biosynthesis: 93, 34
- Nucleotide Salvage Pathway: 85, 42
- Transport, Inner Membrane: 82, 21
- Alternate Carbon Metabolism: 72, 45
- Transport, Outer Membrane Porin: 68, 6
- Lipopolysaccharide Biosynthesis / Recycling: 63, 29
- Membrane Lipid Metabolism: 50, 26
- Transport: 42, 15
- Transport, extracellular: 41, 14
- Murein Recycling: 29, 14
- Transport, Outer Membrane: 26, 7
- Inorganic Ion Transport and Metabolism: 25, 14
- Arginine and proline metabolism: 23, 20
- Purine and Pyrimidine Biosynthesis: 20, 16
- Methionine Metabolism: 20, 14
- Glycolysis / Gluconeogenesis: 18, 22
- Lysine metabolism: 16, 8
- Tyrosine, Tryptophan, and Phenylalanine Metabolism: 16, 19
- Histidine metabolism: 14, 13
- Aromatic Compound degradation: 13, 6
- Cysteine Metabolism: 13, 15
- Citric Acid Cycle: 12, 14
- Reactions with no subsystem: 12, 7
- Threonine and Lysine Metabolism: 11, 10
- Folate Metabolism: 11, 8
- Murein Biosynthesis: 10, 8
- Amino acids and related molecules: 10, 6
- Pentose phosphate pathway: 10, 9
- Membrane Metabolism: 10, 1
- Oxidative Phosphorylation: 9, 13
- Glycine and Serine Metabolism: 8, 10
- Valine, leucine, and isoleucine metabolism: 7, 5
- Lipids: 7, 8
- Pyruvate metabolism: 7, 4
- Alanine and Aspartate Metabolism: 7, 10
- 4 hydroxyphenylacetate catabolism: 6, 1
- Tyrosine metabolism: 6, 3
- Glutamate metabolism: 6, 6
- Nitrogen metabolism: 6, 3
- Fatty acid synthesis: 5, 2
- Anaplerotic Reactions: 5, 6
- NAD Metabolism: 5, 4
- PHAs Metabolism: 4, 1
- Valine, leucine and isoleucine degradation: 4, 2
- Fatty Acid Metabolism: 4, 0
- Central Metabolism: 4, 7
- Glycine, serine, alanine, and threonine metabolism: 4, 3
- Riboflavin metabolism: 3, 4
- Vitamins and Cofactor Biosynthesis: 3, 3
- Nucleotide Metabolism: 3, 3
- TCA cycle: 3, 6
- Amino Acid Metabolism: 3, 3
- Carbohydrates and related molecules: 3, 2
- Methylglyoxal Metabolism: 3, 3
- Glycine, serine and threonine metabolism: 3, 0
- Other Amino Acid Metabolism: 3, 3
- Pyrimidine metabolism: 3, 2
- Glyoxylate and dicarboxylate metabolism: 3, 3
- Fatty Acid Degradation: 2, 4
- Propanoate metabolism: 2, 3
- Glycerolipid metabolism: 2, 2
- cyanophycin metabolism: 2, 2
- Folate biosynthesis: 2, 2
- Polyprenyl Metabolism: 2, 1
- Energy Metabolism: 2, 1
- Membrane bioenergetics: 2, 1
- Biomass and maintenance functions: 2, 3
- Gluconeogenesis: 2, 1
- Respiration: 2, 3
- Ubiquinone and other terpenoid-quinone biosynthesis: 1, 1
- Benzoate degradation: 1, 1
- Aminosugars metabolism: 1, 0
- Nucleotides and nucleic acids: 1, 1
- Nucleotides: 1, 1
- IMP Biosynthesis: 1, 0
- Stickland Reaction: 1, 0
- Redox Metabolism: 1, 2
- Ubiquinone Biosynthesis: 1, 1
- Starch metabolism: 1, 1
- Phenylalanine, tyrosine and tryptophan biosynthesis: 1, 2
- Urea cycle/amino group metabolism: 1, 1
- Alternate Carbon and Nitrogen source, Amines and Polyamines Metabolism: 1, 0
- Cellulose Metabolism: 1, 0
- Purine metabolism: 1, 1
- Phenylacetyl-CoA pathway: 1, 0
- Tetrahydrobiopterin: 1, 0
- Fatty acid activation: 1, 1
- Methane metabolism: 1, 2
- Galactose metabolism: 1, 0
- One carbon pool by folate: 1, 2
- Glyoxylate Metabolism: 1, 0
- Glycogen Metabolism: 1, 1
- Calvin cycle/Pentose phosphate pathway: 1, 0
- Butanoate metabolism: 1, 2
- Citrate cycle (TCA cycle): 1, 1
- Fatty acid elongation: 1, 2
- Laminarine Metabolism: 1, 1
- Starch and sucrose metabolism: 1, 3
- Terpenoid backbone biosynthesis: 1, 1
- 1 2 Propanediol Catabolism: 1, 0
- Nicotinate and nicotinamide metabolism: 1, 1
- Other: 1, 0
- Nitrite metabolism: 1, 1
- Glutathione metabolism: 1, 0
- Aromatic Acid Breakdown: 1, 1
- Phenylalanine metabolism: 1, 5
- Homogentisate Pathway: 1, 1
- CoA Biosynthesis: 1, 0
- Vitamin B6 metabolism: 1, 1
- Pyridoxine Metabolism: 1, 1
- Alternate Carbon source: 1, 0
- Alanine, aspartate and glutamate metabolism: 1, 0
- SUC transport: 1, 0
- Phosphate and sulfur: 1, 0
- Sulfur metabolism: 1, 0
- Cofactor and Prosthetic Group Metabolism: 1, 3
- Tryptophan metabolism: 1, 1

Biomass reaction Biomass reaction: 0.000215957 10-Formyltetrahydrofolate + 0.497466 L-Alanine + 0.000215957 S-Adenosyl-L-methionine + 0.286451 L-Arginine + 0.233442 L-Asparagine + 0.233442 L-Aspartate + 52.4155 ATP + 0.00504062 Calcium + 0.00504062 Chloride + 0.000557809 Coenzyme A + 9.68419e-05 Co2+ + 0.129292 CTP + 0.000686609 Cu2+ + 0.0886878 L-Cysteine + 0.0253397 DATP + 0.0261638 DCTP + 0.0261638 DGTP + 0.0253397 DTTP + 0.000215957 Flavin adenine dinucleotide oxidized + 0.00650293 Fe2+ + 0.00756142 Fe3+ + 0.254849 L-Glutamine + 0.254849 L-Glutamate + 0.59329 Glycine + 0.208303 GTP + 47.0666 H2O + 0.0917461 L-Histidine + 0.281354 L-Isoleucine + 0.189029 Potassium + 0.436303 L-Leucine + 0.332324 L-Lysine + 0.148832 L-Methionine + 0.00840103 Magnesium + 0.000215957 5,10-Methylenetetrahydrofolate + 0.000669178 Mn2+ + 9.68419e-05 Menaquinol 8 + 0.00177318 Nicotinamide adenine dinucleotide + 0.000432883 Nicotinamide adenine dinucleotide phosphate + 0.179414 L-Phenylalanine + 0.214074 L-Proline + 0.000215957 Pyridoxal 5'-phosphate + 0.000215957 Riboflavin + 0.208977 L-Serine + 0.004201 Sulfate + 0.000215957 5,6,7,8-Tetrahydrofolate + 0.000215957 Thiamine diphosphate + 0.245675 L-Threonine + 0.0550478 L-Tryptophan + 0.133541 L-Tyrosine + 0.0968419 Undecaprenyl-diphospho-N-acetylmuramoyl-(N-acetylglucosamine)-L-ala-D-glu-meso-2,6-diaminopimeloyl-D-ala-D-ala + 0.139553 UTP + 0.409798 L-Valine + 0.000330231 Zinc => 52.2462 ADP + 52.2462 H+ + 52.242 Phosphate + 0.749462 Diphosphate